A KEGG organism pathway
Organism: Raphanus sativus (radish) (Eukaryotes > Plants > Eudicots > Mustard family)
Projected from a reference pathway through KEGG orthologs, so not all of it need apply to this organism.

## Reaction sequence 1
(1) Nitrate => Nitrite. Nitrite + NAD+ + H2O <=> Nitrate + NADH + H+ (R00794, EC 1.7.1.1, 1.7.1.2). Catalysed by nitrate reductase (NAD(P)H): 108817773, 108827738, 108832026, 130506291. Alternatively: Nitrite + NADP+ + H2O <=> Nitrate + NADPH + H+ (R00796, EC 1.7.1.2, 1.7.1.3). Catalysed by nitrate reductase (NAD(P)H): 108817773, 108827738, 108832026, 130506291.
(2) Nitrite => Ammonia. Ammonia + 2 H2O + 6 Oxidized ferredoxin <=> Nitrite + 6 Reduced ferredoxin + 6 H+ (R00790, EC 1.7.7.1). Catalysed by ferredoxin-nitrite reductase: 108812867, 108832401.

## Further reactions
  Ammonia => L-Glutamine. ATP + L-Glutamate + Ammonia <=> ADP + Orthophosphate + L-Glutamine (R00253, EC 6.3.1.2). Catalysed by glutamine synthetase: 108805220, 108814463, 108822969, 108828973, 108838761, 108842667, 108843504, 108851757, 108854859, 108856566, 130497068, 130503950, 130512586.
  L-Glutamine => L-Glutamate. 2 L-Glutamate + 2 Oxidized ferredoxin <=> L-Glutamine + 2-Oxoglutarate + 2 Reduced ferredoxin + 2 H+ (R00021, EC 1.4.7.1). Catalysed by glutamate synthase (ferredoxin): 108817709, 108854286.
  L-Glutamate <=> Ammonia. L-Glutamate + NAD+ + H2O <=> 2-Oxoglutarate + Ammonia + NADH + H+ (R00243, EC 1.4.1.3). Catalysed by glutamate dehydrogenase (NAD(P)+): 108809790, 108814146, 108816395, 108826041, 108843703, 108847509, 130501033.
  L-Glutamate <=> Ammonia. L-Glutamate + NADP+ + H2O <=> 2-Oxoglutarate + Ammonia + NADPH + H+ (R00248, EC 1.4.1.3, 1.4.1.4). Catalysed by glutamate dehydrogenase (NAD(P)+): 108809790, 108814146, 108816395, 108826041, 108843703, 108847509, 130501033; glutamate dehydrogenase (NADP+): 108820642.
  L-Glutamine => L-Glutamate. 2 L-Glutamate + NAD+ <=> L-Glutamine + 2-Oxoglutarate + NADH + H+ (R00093, EC 1.4.1.14). Catalysed by glutamate synthase (NADH): 108845736.
  CO2 => HCO3-. HCO3- + H+ <=> CO2 + H2O (R10092, EC 4.2.1.1). Catalysed by carbonic anhydrase: 108806471, 108807372, 108809983, 108819712, 108823530, 108832838, 108839619, 108839748, 108841154, 108851812, 108852548, 108862551, 108863422, 130501174, 130511893, 130512713; carbonic anhydrase: 108810040, 108816245, 108821704, 108822756, 108826283, 108837811, 108841437, 108846432, 108853427, 108853445, 108857763, 108862138, 130509478.
  HCO3- + Cyanate => Carbamate. Cyanate + H+ + HCO3- <=> CO2 + Carbamate (R03546, EC 4.2.1.104). Catalysed by cyanate lyase: 108837481.
  Formamide => Ammonia + Formate. Formamide + H2O <=> Formate + Ammonia (R00524, EC 3.5.1.49). Catalysed by formamidase: 108843395, 108843396, 130508332.
  Nitrile => Ammonia. Nitrile + 2 H2O <=> Carboxylate + Ammonia (R00540, EC 3.5.5.1). Catalysed by nitrilase: 108813168, 108846529, 130505847.

## Other genes on the map
  108810616: high affinity nitrate transporter 2.6-like [K02575]
  108859644: high-affinity nitrate transporter 2.1-like [K02575]

The pathway described above: Nitrogen metabolism - Raphanus sativus (radish)
KEGG pathway rsz00910
Class: Metabolism > Energy metabolism

## Modules complete in this genome
  Assimilatory nitrate reduction, nitrate => ammonia (M00531)
